Organism: Amborella trichopoda
Source: MapMan bin assignment (PLAZA 5.0)

Substrate adaptor of SCF E3 ubiquitin ligase complex (2):
ATR0118G026, ATR0580G155

Regulator protein (1):
ATR1120G094

MapMan bin: External stimuli response > light > UV-A/blue light > zeitlupe-mediated photoperception
Identifier: 26.1.2.3
Parent bin: External stimuli response > light > UV-A/blue light
Child terms with annotated genes: External stimuli response > light > UV-A/blue light > zeitlupe-mediated photoperception > substrate adaptor of SCF E3 ubiquitin ligase complex (ADO) (2); External stimuli response > light > UV-A/blue light > zeitlupe-mediated photoperception > regulator protein (GIGANTEA) (1)
